Organism: Trifolium pratense
Source: MapMan bin assignment (PLAZA 5.0)

Magnesium-chelatase complex (7):
TPR.G10615, TPR.G11795, TPR.G16264, TPR.G25646, TPR.G34236, TPR.G37864, TPR.G7382

Mg-protoporphyrin IX O-methyltransferase (1):
TPR.G12963

Mg-protoporphyrin IX monomethylester cyclase complex (2):
TPR.G13816, TPR.G23197

Protochlorophyllide oxidoreductase (POR) activities (3):
TPR.G30048, TPR.G38997, TPR.G23891

Synthase (1):
TPR.G35446

Chlorophyllide a oxygenase (1):
TPR.G25791

Divinyl chlorophyllide-a 8-vinyl-reductase (1):
TPR.G1530

De novo phytyl-diphosphate (2):
TPR.G11730, TPR.G9248

MapMan bin: Coenzyme metabolism > chlorophyll metabolism > chlorophyll biosynthesis
Identifier: 7.13.1
Parent bin: Coenzyme metabolism > chlorophyll metabolism
Child terms with annotated genes: Coenzyme metabolism > chlorophyll metabolism > chlorophyll biosynthesis > magnesium-chelatase complex (7); Coenzyme metabolism > chlorophyll metabolism > chlorophyll biosynthesis > Mg-protoporphyrin IX O-methyltransferase (CHLM) (1); Coenzyme metabolism > chlorophyll metabolism > chlorophyll biosynthesis > Mg-protoporphyrin IX monomethylester cyclase complex (2); Coenzyme metabolism > chlorophyll metabolism > chlorophyll biosynthesis > protochlorophyllide oxidoreductase (POR) activities (3); Coenzyme metabolism > chlorophyll metabolism > chlorophyll biosynthesis > chlorophyll synthase (CHLG) (1); Coenzyme metabolism > chlorophyll metabolism > chlorophyll biosynthesis > chlorophyllide a oxygenase (CAO) (1); Coenzyme metabolism > chlorophyll metabolism > chlorophyll biosynthesis > divinyl chlorophyllide-a 8-vinyl-reductase (DVR) (1); Coenzyme metabolism > chlorophyll metabolism > chlorophyll biosynthesis > de novo phytyl-diphosphate biosynthesis (2)
